Selenocysteinyl-tRNA(Sec) biosynthesis in Serinibacter arcticus

Class: Aminoacyl-tRNA biosynthesis. Proteins placed by automatic annotation (unreviewed entries).

Sub-pathway: L-seryl-tRNA(Sec) from L-serine and tRNA(Sec)
Step 1 of 1: serine--tRNA ligase (EC 6.1.1.11). Genes: serS (C8046_13205, A0A2U1ZX02)
  tRNA(Ser) + L-serine + ATP = L-seryl-tRNA(Ser) + AMP + diphosphate + H(+) [RHEA:12292]
  tRNA(Sec) + L-serine + ATP = L-seryl-tRNA(Sec) + AMP + diphosphate + H(+) [RHEA:42580]
Step 1 of 1: serine--tRNA ligase (EC 6.1.1.11). Genes: serS (SERN_1349, A0A4Z1E058)
  tRNA(Sec) + L-serine + ATP = L-seryl-tRNA(Sec) + AMP + diphosphate + H(+) [RHEA:42580]
  tRNA(Ser) + L-serine + ATP = L-seryl-tRNA(Ser) + AMP + diphosphate + H(+) [RHEA:12292]
